Organism: Oryza brachyantha
Source: MapMan bin assignment (PLAZA 5.0)

Uridylyltransferase (2):
- LOC102714527 (protein HESO1-like)
- LOC102714801 (protein HESO1-like)

Uridylyltransferase (2):
- OB10G13510
- OB02G11580

MapMan bin: RNA processing > mRNA silencing > miRNA pathway > miRNA uridylation and cytidylation
Identifier: 16.9.2.9
Parent bin: RNA processing > mRNA silencing > miRNA pathway
Child terms with annotated genes: RNA processing > mRNA silencing > miRNA pathway > miRNA uridylation and cytidylation > uridylyltransferase (HESO1) (2); RNA processing > mRNA silencing > miRNA pathway > miRNA uridylation and cytidylation > uridylyltransferase (URT1) (2)
